Pathway: Nucleocytoplasmic transport - Trypanosoma cruzi
KEGG pathway tcr03013
Organism: Trypanosoma cruzi (Eukaryotes > Protists > Euglenozoa > Kinetoplasts)
The steps and any description are KEGG's general ones. This genome's genes are matched to them by orthology.
Class: Genetic Information Processing > Translation

The exchange of molecules between the nucleus and cytoplasm is mediated through nuclear pore complexes (NPCs) embedded in the nuclear envelope. The NPC is composed of highly conserved, distinct structural modules: the inner pore ring, the cytoplasmic and nuclear rings as well as the cytoplasmic filaments and the nuclear basket. Nuclear transport receptors (e.g. importins and exportins) mediate translocation of cargos through the NPC. Cargo proteins harbouring a nuclear export signal (NES) bind to exportins and Ran-GTP to form an export complex in the nucleoplasm. Nuclear export of bulk mRNA is provided by the non-karyopherin transport proteins TAP-p15 in a Ran-GTP-independent manner. Several EJC factors are known to function in mRNA export.

Genes
- 511577.130: poly(A) export protein [K14298]
- 503515.14: ubiquitin-conjugating enzyme E2 [K10577]
- 508741.280: ubiquitin-conjugating enzyme E2 [K10577]
- 506525.20: protein transport protein sec13 [K14004]
- 511283.20: protein transport protein sec13 [K14004]
- 506247.70: nuclear pore complex protein (NUP155) [K14312]
- 510181.50: nucleoporin interacting component (NUP93) [K14309]
- 509057.20: importin alpha [K15042]
- 504105.150: importin beta-1 subunit [K14293]
- 510655.90: hypothetical protein [K18727]
- 511529.9: hypothetical protein [K20221]
- 506425.40: hypothetical protein [K20222]
- 506177.50: hypothetical protein [K20223]
- 510329.170: hypothetical protein [K20223]
- 511725.150: exportin 1 [K14290]
- 506945.30: CAS/CSE/importin domain protein [K18423]
- 509395.30: tRNA exportin [K14288]
- 509573.50: hypothetical protein [K18460]
- 503539.30: GTP-binding nuclear protein rtb2 [K07936]
- 509455.80: GTP-binding nuclear protein rtb2 [K07936]
- 510119.20: elongation factor 1-alpha (EF-1-alpha) [K03231]
- 510119.9: elongation factor 1-alpha (EF-1-alpha) [K03231]
- 511367.360: elongation factor 1-alpha (EF-1-alpha) [K03231]
- 511367.370: elongation factor 1-alpha (EF-1-alpha) [K03231]
- 511369.10: elongation factor 1-alpha (EF-1-alpha) [K03231]
- 511369.20: elongation factor 1-alpha (EF-1-alpha) [K03231]
- 511369.30: elongation factor 1-alpha (EF-1-alpha) [K03231]
- 511369.5: elongation factor 1-alpha (EF-1-alpha) [K03231]
- 504071.80: nuclear cap binding protein [K12883]
- 503843.10: hypothetical protein [K07562]
- 506729.90: hypothetical protein [K07562]
- 507515.40: hypothetical protein [K12876]
- 508213.40: hypothetical protein [K12876]
- 506945.200: mago nashi-like protein [K12877]
- 506587.40: ATP-dependent DEAD/H RNA helicase [K13025; EC 5.6.2.7]
- 511199.9: ATP-dependent DEAD/H RNA helicase [K13025; EC 5.6.2.7]
- 511317.30: regulator of nonsense transcripts 1 [K14326; EC 5.6.2.5, 5.6.2.3]
- 506297.40: hypothetical protein [K14327]
- 506127.20: hypothetical protein [K14284]
- 508173.180: nuclear transport factor 2 protein(NFT2) [K14285]
- 482471.19: ATP-dependent DEAD/H RNA helicase [K12812; EC 5.6.2.7]
- 508319.40: RNA helicase [K12812; EC 5.6.2.7]
- 511139.40: RNA helicase [K12812; EC 5.6.2.7]

Related pathways
- mRNA surveillance pathway
